A KEGG organism pathway
Organism: Actinomyces radicidentis (Prokaryotes > Bacteria > Actinomycetota > Actinomyces)
Genes are placed on KEGG's reference pathway by orthology. The organism may not use every step.

[Reaction sequence 1 (genes listed for only part of it)]
1) CO2 + D-Ribulose 1,5-bisphosphate => 3-Phospho-D-glycerate. Reaction R00024. No gene is listed for this step.
2) 3-Phospho-D-glycerate => 3-Phospho-D-glyceroyl phosphate. ATP + 3-Phospho-D-glycerate <=> ADP + 3-Phospho-D-glyceroyl phosphate (R01512, EC 2.7.2.3). Catalysed by phosphoglycerate kinase: pgk (AXF14_10970).
3) 3-Phospho-D-glyceroyl phosphate => D-Glyceraldehyde 3-phosphate. D-Glyceraldehyde 3-phosphate + Orthophosphate + NAD+ <=> 3-Phospho-D-glyceroyl phosphate + NADH + H+ (R01061, EC 1.2.1.12). Catalysed by glyceraldehyde 3-phosphate dehydrogenase (phosphorylating): AXF14_10975.
4) D-Glyceraldehyde 3-phosphate <=> Glycerone phosphate (R01015, EC 5.3.1.1). Catalysed by triosephosphate isomerase (TIM): AXF14_10965.
5) D-Glyceraldehyde 3-phosphate + Glycerone phosphate => D-Fructose 1,6-bisphosphate. D-Fructose 1,6-bisphosphate <=> Glycerone phosphate + D-Glyceraldehyde 3-phosphate (R01068, EC 4.1.2.13). Catalysed by fructose-bisphosphate aldolase, class I: AXF14_04200; fructose-bisphosphate aldolase, class II: AXF14_06135.
6) D-Fructose 1,6-bisphosphate => D-Fructose 6-phosphate. Reaction R00762. No gene is listed for this step.
7) D-Fructose 6-phosphate + D-Glyceraldehyde 3-phosphate <=> D-Erythrose 4-phosphate + D-Xylulose 5-phosphate (R01067, EC 2.2.1.1). Catalysed by transketolase: AXF14_07040.
8) D-Erythrose 4-phosphate + Glycerone phosphate => Sedoheptulose 1,7-bisphosphate. Sedoheptulose 1,7-bisphosphate <=> Glycerone phosphate + D-Erythrose 4-phosphate (R01829, EC 4.1.2.13). Catalysed by fructose-bisphosphate aldolase, class I: AXF14_04200; fructose-bisphosphate aldolase, class II: AXF14_06135.
9) From the product of step 7: D-Erythrose 4-phosphate + D-Fructose 6-phosphate => Sedoheptulose 7-phosphate + D-Glyceraldehyde 3-phosphate. Reaction R08575. No gene is listed for this step.
10) From the product of step 8: Sedoheptulose 1,7-bisphosphate => Sedoheptulose 7-phosphate. Reaction R01845. No gene is listed for this step.
11) Sedoheptulose 7-phosphate + D-Glyceraldehyde 3-phosphate <=> D-Ribose 5-phosphate + D-Xylulose 5-phosphate (R01641, EC 2.2.1.1). Catalysed by transketolase: AXF14_07040.
12) D-Ribose 5-phosphate <=> D-Ribulose 5-phosphate (R01056, EC 5.3.1.6). Catalysed by ribose 5-phosphate isomerase B: AXF14_08340.
13) From the product of step 11: D-Xylulose 5-phosphate => D-Ribulose 5-phosphate. D-Ribulose 5-phosphate <=> D-Xylulose 5-phosphate (R01529, EC 5.1.3.1). Catalysed by ribulose-phosphate 3-epimerase: AXF14_10560.
14) D-Ribulose 5-phosphate => D-Ribulose 1,5-bisphosphate. Reaction R01523. No gene is listed for this step.

[Further reactions]
- Oxaloacetate => (S)-Malate. (S)-Malate + NAD+ <=> Oxaloacetate + NADH + H+ (R00342, EC 1.1.1.37). Catalysed by malate dehydrogenase: AXF14_00890.
- Pyruvate => Phosphoenolpyruvate. ATP + Pyruvate + Orthophosphate <=> AMP + Phosphoenolpyruvate + Diphosphate (R00206, EC 2.7.9.1). Catalysed by pyruvate, orthophosphate dikinase: AXF14_06685.

The pathway described above: Carbon fixation in photosynthetic organisms - Actinomyces radicidentis
KEGG pathway ard00710
Class: Metabolism > Energy metabolism
